Transport in Methylobacterium nodulans ORS 2060
Subsystem of EMBL GEMs Methylobacterium nodulans ORS 2060, a genome-scale metabolic model of Methylobacterium nodulans ORS 2060. It holds 92 reactions and 111 genes.
The model file names no subsystems; reactions are grouped by the subsystem or pathway that their identifiers have in BiGG, VMH, KEGG or MetaCyc, so a group may be only a fragment of its pathway.

reaction | equation | compartment | EC | gene rule | PMID
2 Phosphoglycolate transport inout via proton symport | H+ [extracellular space] + 2-Phosphoglycolate [extracellular space] ⇌ 2-Phosphoglycolate [cytosol] + H+ [cytosol] | several | - | - | -
4-hydroxy-L-threonine transport | 4-Hydroxy-L-threonine [extracellular space] ⇌ 4-Hydroxy-L-threonine [periplasm] | several | - | WP_015927065.1 | -
Acetoin transport via ABC system | ATP [cytosol] + H2O [cytosol] + R Acetoin [extracellular space] → ADP [cytosol] + H+ [cytosol] + Phosphate [cytosol] + R Acetoin [cytosol] | several | - | - | -
Adenosine transport in via proton symport | Adenosine [extracellular space] + H+ [extracellular space] → Adenosine [cytosol] + H+ [cytosol] | several | - | WP_015931951.1 | -
L-alanine transport via ABC system | ATP [cytosol] + H2O [cytosol] + L-Alanine [extracellular space] → ADP [cytosol] + L-Alanine [cytosol] + H+ [cytosol] + Phosphate [cytosol] | several | - | WP_015927086.1 and WP_015927089.1 and WP_015928425.1 and WP_015930311.1 and WP_015930502.1 | -
L-aspartate transport via ABC system | ATP [cytosol] + H2O [cytosol] + L-Aspartate [extracellular space] → ADP [cytosol] + L-Aspartate [cytosol] + H+ [cytosol] + Phosphate [cytosol] | several | 3.6.3.21 | WP_015930984.1 and WP_015930985.1 and WP_015931115.1 and WP_043749168.1 | -
L aspartate reversible transport via proton symport | L-Aspartate [extracellular space] + H+ [extracellular space] ⇌ L-Aspartate [cytosol] + H+ [cytosol] | several | - | WP_015928743.1 | -
Beta Alanine transport in via proton symport | Beta-Alanine [extracellular space] + H+ [extracellular space] → Beta-Alanine [cytosol] + H+ [cytosol] | several | - | WP_015927628.1 | -
Butanesulfonate transport via ABC system | ATP [cytosol] + H2O [cytosol] + Butanesulfonate [extracellular space] → ADP [cytosol] + H+ [cytosol] + Phosphate [cytosol] + Butanesulfonate [cytosol] | several | - | - | -
Cadmium transport out via ABC system | ATP [cytosol] + Cadmium [cytosol] + H2O [cytosol] → ADP [cytosol] + H+ [cytosol] + Phosphate [cytosol] + Cadmium [extracellular space] | several | 3.6.3.46 | WP_015932567.1 | -
Cadminum transport out via antiport | Cadmium [cytosol] + H+ [extracellular space] + Potassium [extracellular space] → H+ [cytosol] + Potassium [cytosol] + Cadmium [extracellular space] | several | - | WP_043751449.1 | -
Choline transport via ABC system | ATP [cytosol] + H2O [cytosol] + Choline [extracellular space] → ADP [cytosol] + Choline [cytosol] + H+ [cytosol] + Phosphate [cytosol] | several | - | WP_012634309.1 and WP_012634310.1 and WP_012634311.1 and WP_015928304.1 | -
Choline sulfate transport in via ABC system | ATP [cytosol] + H2O [cytosol] + Choline sulfate [extracellular space] → ADP [cytosol] + H+ [cytosol] + Phosphate [cytosol] + Choline sulfate [cytosol] | several | - | - | -
Cobalt (Co+2) transport via diffusion (extracellular to cytoplasm) | Co2+ [cytosol] ⇌ Co2+ [extracellular space] | several | - | WP_015933955.1 | -
Chromate transport out via proton antiport | H+ [extracellular space] + Chromate [cytosol] → H+ [cytosol] + Chromate [extracellular space] | several | - | WP_015927984.1 | -
Copper export via ATPase | ATP [cytosol] + Cu2+ [cytosol] + H2O [cytosol] → ADP [cytosol] + H+ [cytosol] + Phosphate [cytosol] + Cu2+ [extracellular space] | several | 3.6.3.4 | WP_012631078.1 or WP_015932967.1 | -
Cytidine transport in via proton symport | Cytidine [extracellular space] + H+ [extracellular space] → Cytidine [cytosol] + H+ [cytosol] | several | - | WP_015931951.1 | -
Diacetyl transport out via proton antiport | H+ [extracellular space] + Diacetyl [cytosol] → H+ [cytosol] + Diacetyl [extracellular space] | several | - | - | -
D-alanine transport via proton symport | D-Alanine [extracellular space] + H+ [extracellular space] ⇌ D-Alanine [cytosol] + H+ [cytosol] | several | - | WP_015931476.1 | -
Dextrin transport in via proton symport | H+ [extracellular space] + Dextrin [extracellular space] → H+ [cytosol] + Dextrin [cytosol] | several | - | - | -
D-serine transport via proton symport | H+ [extracellular space] + D-Serine [extracellular space] ⇌ H+ [cytosol] + D-Serine [cytosol] | several | - | WP_015931476.1 | -
Ethanolamine transport inout via proton symport | Ethanolamine [extracellular space] + H+ [extracellular space] → Ethanolamine [cytosol] + H+ [cytosol] | several | - | WP_015934143.1 | -
Ethanesulfonate transport via ABC system | ATP [cytosol] + H2O [cytosol] + Ethanesulfonate [extracellular space] → ADP [cytosol] + H+ [cytosol] + Phosphate [cytosol] + Ethanesulfonate [cytosol] | several | - | - | -
Iron (II) transport via ABC system | ATP [cytosol] + H2O [cytosol] + Fe2+ [extracellular space] → ADP [cytosol] + Fe2+ [cytosol] + H+ [cytosol] + Phosphate [cytosol] | several | - | WP_015931065.1 or WP_015931225.1 | -
Iron (III) transport via ABC system | ATP [cytosol] + H2O [cytosol] + Fe3+ [extracellular space] → ADP [cytosol] + Fe3+ [cytosol] + H+ [cytosol] + Phosphate [cytosol] | several | 3.6.3.30 | WP_015931065.1 or (WP_015928019.1 and WP_015929367.1 and WP_015929369.1) or (WP_015929367.1 and WP_015929368.1 and WP_015929369.1) | -
Ferric iron uptake, plasma membrane | Fe3+ [extracellular space] → Fe3+ [cytosol] | several | - | WP_015928344.1 and WP_015928346.1 and WP_043750672.1 | -
Iron  III  dicitrate transport via ABC system | ATP [cytosol] + H2O [cytosol] + 2 Citrate [extracellular space] + Fe3+ [extracellular space] → ADP [cytosol] + 2 Citrate [cytosol] + Fe3+ [cytosol] + H+ [cytosol] + Phosphate [cytosol] | several | - | WP_015927998.1 | -
Folate transport via proton simport | H+ [extracellular space] + Folate [extracellular space] ⇌ H+ [cytosol] + Folate [cytosol] | several | - | - | -
Formate transport in via proton symport | Formate [extracellular space] + H+ [extracellular space] → Formate [cytosol] + H+ [cytosol] | several | - | WP_012631134.1 | -
D-fructose transport via PEP:Pyr PTS | Phosphoenolpyruvate [cytosol] + D-Fructose [extracellular space] → D-Fructose 1-phosphate [cytosol] + Pyruvate [cytosol] | several | - | WP_015927854.1 | -
Fumarate reversible transport via symport | Fumarate [extracellular space] + H+ [extracellular space] ⇌ Fumarate [cytosol] + H+ [cytosol] | several | - | WP_015934005.1 or WP_015934266.1 | -
D-galactose transport via ABC system | ATP [cytosol] + H2O [cytosol] + D-Galactose [extracellular space] → ADP [cytosol] + D-Galactose [cytosol] + H+ [cytosol] + Phosphate [cytosol] | several | 3.6.3.17 | WP_085985016.1 or (WP_012631044.1 and WP_012631047.1 and WP_012631048.1) | -
D-galactonate transport via proton symport, reversible | D-Galactonate [extracellular space] + H+ [extracellular space] ⇌ D-Galactonate [cytosol] + H+ [cytosol] | several | - | WP_015929401.1 | -
Galactarate transport in via proton symport | H+ [extracellular space] + D Galactarate [extracellular space] → H+ [cytosol] + D Galactarate [cytosol] | several | - | - | -
D-galacturonate transport via proton symport, reversible | D-Galacturonate [extracellular space] + H+ [extracellular space] ⇌ D-Galacturonate [cytosol] + H+ [cytosol] | several | - | WP_012631392.1 or WP_043750620.1 | -
D-glucose transport via ABC system | ATP [cytosol] + H2O [cytosol] + D-Glucose [extracellular space] → ADP [cytosol] + D-Glucose [cytosol] + H+ [cytosol] + Phosphate [cytosol] | several | 3.6.3.17 | WP_015928109.1 and WP_015932110.1 and WP_015932111.1 | -
D-glucuronate transport via proton symport, reversible | D-Glucuronate [extracellular space] + H+ [extracellular space] ⇌ D-Glucuronate [cytosol] + H+ [cytosol] | several | - | WP_012631392.1 or WP_043750620.1 | -
L-glutamine transport via ABC system | ATP [cytosol] + H2O [cytosol] + L-Glutamine [extracellular space] → ADP [cytosol] + L-Glutamine [cytosol] + H+ [cytosol] + Phosphate [cytosol] | several | 3.6.3.21 | WP_015927615.1 and WP_015927617.1 and WP_015927618.1 and WP_015930513.1 | -
L-glutamate transport via ABC system | ATP [cytosol] + H2O [cytosol] + L-Glutamate [extracellular space] → ADP [cytosol] + L-Glutamate [cytosol] + H+ [cytosol] + Phosphate [cytosol] | several | 3.6.3.21 | (WP_015930235.1 and WP_015930512.1) or (WP_015930984.1 and WP_015930985.1 and WP_015931115.1 and WP_043749168.1) | -
L glutamate transport via proton symport  reversible | L-Glutamate [extracellular space] + H+ [extracellular space] ⇌ L-Glutamate [cytosol] + H+ [cytosol] | several | - | WP_015928743.1 | -
Na+/glutamate symport | L-Glutamate [extracellular space] + Sodium [extracellular space] → L-Glutamate [cytosol] + Sodium [cytosol] | several | - | WP_015928743.1 | -
Glycine transport via ABC system | ATP [cytosol] + H2O [cytosol] + Glycine [periplasm] → ADP [cytosol] + Glycine [cytosol] + H+ [cytosol] + Phosphate [cytosol] | several | - | WP_012631090.1 and WP_012631091.1 and WP_043749692.1 and WP_050783571.1 | -
Glycine betaine transport via ABC system | ATP [cytosol] + H2O [cytosol] + Glycine betaine [extracellular space] → ADP [cytosol] + Glycine betaine [cytosol] + H+ [cytosol] + Phosphate [cytosol] | several | - | (WP_015929985.1 and WP_015929986.1 and WP_043748823.1) or (WP_012634309.1 and WP_012634310.1 and WP_012634311.1 and WP_015928304.1) | -
Glycine betaine transport via proton symport, reversible | Glycine betaine [extracellular space] + H+ [extracellular space] ⇌ Glycine betaine [cytosol] + H+ [cytosol] | several | - | - | -
Sn-Glycerol 3-phosphate transport via ABC system | ATP [cytosol] + H2O [cytosol] + Glycerol 3-phosphate [extracellular space] → ADP [cytosol] + Glycerol 3-phosphate [cytosol] + H+ [cytosol] + Phosphate [cytosol] | several | 3.6.3.20 | WP_015927958.1 and WP_015927962.1 and WP_015927963.1 and WP_015928107.1 | -
L-gulonate transport | L-gulonate [extracellular space] ⇌ L-gulonate [periplasm] | several | - | WP_015927065.1 | -
Hexadecanoate transport via proton symport | H+ [periplasm] + Hexadecanoate (n-C16:0) [periplasm] → H+ [cytosol] + Hexadecanoate (n-C16:0) [cytosol] | several | - | WP_015930229.1 or WP_015932446.1 | -
Hexanesulfonate transport via ABC system | ATP [cytosol] + H2O [cytosol] + Hexanesulfonate [extracellular space] → ADP [cytosol] + H+ [cytosol] + Phosphate [cytosol] + Hexanesulfonate [cytosol] | several | - | - | -
Mercury transport | Hg2+ [extracellular space] ⇌ Hg2+ [cytosol] | several | - | WP_015927448.1 | -
Ydroxyphenylacetate transport in via proton symporter | H+ [extracellular space] + 4-Hydroxyphenylacetate [extracellular space] ⇌ H+ [cytosol] + 4-Hydroxyphenylacetate [cytosol] | several | - | WP_015928135.1 | -
L-isoleucine transport via ABC system | ATP [cytosol] + H2O [cytosol] + L-Isoleucine [extracellular space] → ADP [cytosol] + H+ [cytosol] + L-Isoleucine [cytosol] + Phosphate [cytosol] | several | - | WP_015927086.1 and WP_015927089.1 and WP_015928425.1 and WP_015930311.1 and WP_015930502.1 | -
Inositol transport in via proton symport | H+ [extracellular space] + Myo-Inositol [extracellular space] ⇌ H+ [cytosol] + Myo-Inositol [cytosol] | several | - | WP_015929811.1 | -
Isethionate transport via ABC system | ATP [cytosol] + H2O [cytosol] + Isethionate [extracellular space] → ADP [cytosol] + H+ [cytosol] + Phosphate [cytosol] + Isethionate [cytosol] | several | - | - | -
Potassium ABC transporter | ATP [cytosol] + H2O [cytosol] + Potassium [extracellular space] → ADP [cytosol] + H+ [cytosol] + Potassium [cytosol] + Phosphate [cytosol] | several | 3.6.3.12 | WP_015926951.1 and WP_015926953.1 and WP_015926954.1 | -
L-leucine transport via ABC system | ATP [cytosol] + H2O [cytosol] + L-Leucine [extracellular space] → ADP [cytosol] + H+ [cytosol] + L-Leucine [cytosol] + Phosphate [cytosol] | several | - | (WP_015927086.1 and WP_015927089.1 and WP_015928425.1 and WP_015930311.1 and WP_015930502.1) or (WP_015928427.1 and WP_015928428.1 and WP_015928429.1 and WP_015930004.1 and WP_015930313.1) | -
L LACt3 | L-Lactate [cytosol] + H+ [extracellular space] → H+ [cytosol] + L-Lactate [extracellular space] | several | - | WP_012631126.1 | -
L lysine transport out via proton antiport reversible | L-Lysine [cytosol] + H+ [extracellular space] → H+ [cytosol] + L-Lysine [extracellular space] | several | - | WP_015930992.1 | -
L malate reversible transport via proton symport | H+ [extracellular space] + L-Malate [extracellular space] ⇌ H+ [cytosol] + L-Malate [cytosol] | several | - | WP_015934005.1 or WP_015934266.1 | -
Maltose transport via ABC system | ATP [cytosol] + H2O [cytosol] + Maltose [extracellular space] → ADP [cytosol] + H+ [cytosol] + Maltose [cytosol] + Phosphate [cytosol] | several | 3.6.3.19 | WP_015928109.1 and WP_015932110.1 and WP_015932111.1 | -
MALTHPabc | ATP [cytosol] + H2O [cytosol] + Maltoheptaose [extracellular space] → ADP [cytosol] + H+ [cytosol] + Maltoheptaose [cytosol] + Phosphate [cytosol] | several | - | WP_015928109.1 and WP_015932110.1 and WP_015932111.1 | -
L-methionine transport via ABC system | ATP [cytosol] + H2O [cytosol] + L-Methionine [extracellular space] → ADP [cytosol] + H+ [cytosol] + L-Methionine [cytosol] + Phosphate [cytosol] | several | - | WP_015931624.1 and WP_015931625.1 and WP_015931626.1 | -
Magnesium transport via ABC system | ATP [cytosol] + H2O [cytosol] + Magnesium [extracellular space] → ADP [cytosol] + H+ [cytosol] + Magnesium [cytosol] + Phosphate [cytosol] | several | 3.6.3.2 | WP_012631268.1 | -
Magnesium transport in/out via permease (no H+) | Magnesium [extracellular space] → Magnesium [cytosol] | several | - | WP_015931293.1 or WP_015933955.1 | -
Manganese transport in via proton symport | H+ [extracellular space] + Mn2+ [extracellular space] → H+ [cytosol] + Mn2+ [cytosol] | several | - | WP_015932236.1 or WP_015932933.1 | -
Sodium proton antiporter (H:NA is 2) | Sodium [cytosol] + 2 H+ [extracellular space] → 2 H+ [cytosol] + Sodium [extracellular space] | several | - | WP_015933596.1 | -
Nickel transport via ABC system | ATP [cytosol] + H2O [cytosol] + Nickel [extracellular space] → ADP [cytosol] + H+ [cytosol] + Nickel [cytosol] + Phosphate [cytosol] | several | 3.6.3.24 | WP_015926854.1 | -
Nitrate transport in via proton symport | H+ [extracellular space] + Nitrate [extracellular space] → H+ [cytosol] + Nitrate [cytosol] | several | - | WP_015928383.1 | -
O-antigen unit (O5) translocase | H+ [periplasm] + Undecaprenyl diphosphate galactose-rhamnose-mannose-abequose-acetyl [cytosol] → H+ [cytosol] + Undecaprenyl diphosphate galactose-rhamnose-mannose-abequose-acetyl [periplasm] | several | - | - | -
O-antigen unit (O5) translocase | Undecaprenyl diphosphate galactose-rhamnose-mannose-abequose-acetyl [periplasm] → Undecaprenyl diphosphate galactose-rhamnose-mannose-abequose-acetyl [extracellular space] | several | - | - | -
Pdima translocase | Phthiocerol dimycocerosate A (Mtb) [cytosol] → Phthiocerol dimycocerosate A (Mtb) [extracellular space] | several | - | - | -
Phosphate transport via ABC system | ATP [cytosol] + H2O [cytosol] + Phosphate [extracellular space] → ADP [cytosol] + H+ [cytosol] + 2 Phosphate [cytosol] | several | 3.6.3.27 | WP_015933720.1 and WP_015933721.1 and WP_015933722.1 and WP_015933723.1 | -
L-proline transport via ABC system | ATP [cytosol] + H2O [cytosol] + L-Proline [extracellular space] → ADP [cytosol] + H+ [cytosol] + Phosphate [cytosol] + L-Proline [cytosol] | several | - | WP_015929985.1 and WP_015929986.1 and WP_043748823.1 | -
Putrescine transport via ABC system | ATP [cytosol] + H2O [cytosol] + Putrescine [extracellular space] → ADP [cytosol] + H+ [cytosol] + Phosphate [cytosol] + Putrescine [cytosol] | several | 3.6.3.31 | WP_015931435.1 and WP_015933100.1 and WP_015933101.1 and WP_015933102.1 | -
QUINtex | Quinate [extracellular space] ⇌ Quinate [periplasm] | several | - | WP_015931236.1 | -
D-ribose transport via ABC system | ATP [cytosol] + H2O [cytosol] + D-Ribose [extracellular space] → ADP [cytosol] + H+ [cytosol] + Phosphate [cytosol] + D-Ribose [cytosol] | several | 3.6.3.17 | WP_015928109.1 and WP_015932110.1 and WP_015932111.1 | -
L serine reversible transport via proton symport | H+ [extracellular space] + L-Serine [extracellular space] ⇌ H+ [cytosol] + L-Serine [cytosol] | several | - | WP_015931476.1 | -
SKMt2 | H+ [extracellular space] + Shikimate [extracellular space] ⇌ H+ [cytosol] + Shikimate [cytosol] | several | - | WP_012631054.1 | -
Sulfate transport in via proton symport | H+ [extracellular space] + Sulfate [extracellular space] → H+ [cytosol] + Sulfate [cytosol] | several | - | WP_015928243.1 | -
Sulfur diffusion | Sulfur [extracellular space] ⇌ Sulfur [cytosol] | several | - | none (spontaneous) | -
Sulfoacetate transport via ABC system | ATP [cytosol] + H2O [cytosol] + Sulfoacetate [extracellular space] → ADP [cytosol] + H+ [cytosol] + Phosphate [cytosol] + Sulfoacetate [cytosol] | several | - | - | -
Sulfate transport via ABC system | ATP [cytosol] + H2O [cytosol] + Sulfate [extracellular space] → ADP [cytosol] + H+ [cytosol] + Phosphate [cytosol] + Sulfate [cytosol] | several | 3.6.3.25 | WP_015928933.1 | -
Tartrate/succinate antiporter | Succinate [cytosol] + L-tartrate [extracellular space] ⇌ L-tartrate [cytosol] + Succinate [extracellular space] | several | - | WP_015929073.1 | -
Taurine transport via ABC system | ATP [cytosol] + H2O [cytosol] + Taurine [extracellular space] → ADP [cytosol] + H+ [cytosol] + Phosphate [cytosol] + Taurine [cytosol] | several | 3.6.3.36 | WP_015927080.1 and WP_015929996.1 and WP_015931610.1 | -
Thymidine transport in via proton symport | H+ [extracellular space] + Thymidine [extracellular space] → H+ [cytosol] + Thymidine [cytosol] | several | - | WP_015931951.1 | -
Trehalose  transport via ABC system | ATP [cytosol] + H2O [cytosol] + Trehalose [extracellular space] → ADP [cytosol] + H+ [cytosol] + Phosphate [cytosol] + Trehalose [cytosol] | several | - | WP_015928109.1 and WP_015932110.1 and WP_015932111.1 | -
Thiosulfate transport via ABC system | ATP [cytosol] + H2O [cytosol] + Thiosulfate [extracellular space] → ADP [cytosol] + H+ [cytosol] + Phosphate [cytosol] + Thiosulfate [cytosol] | several | 3.6.3.25 | WP_015928933.1 | -
Uracil transport in via proton symport | H+ [extracellular space] + Uracil [extracellular space] → H+ [cytosol] + Uracil [cytosol] | several | - | WP_015930361.1 | -
L-valine transport via ABC system | ATP [cytosol] + H2O [cytosol] + L-Valine [extracellular space] → ADP [cytosol] + H+ [cytosol] + Phosphate [cytosol] + L-Valine [cytosol] | several | - | WP_015927086.1 and WP_015927089.1 and WP_015928425.1 and WP_015930311.1 and WP_015930502.1 | -
Zinc transport out via antiport | Zinc [cytosol] + H+ [extracellular space] + Potassium [extracellular space] → H+ [cytosol] + Potassium [cytosol] + Zinc [extracellular space] | several | - | WP_043751449.1 | -
Calcium efflux  via ABC system | ATP [cytosol] + Calcium [cytosol] + H2O [cytosol] → ADP [cytosol] + H+ [cytosol] + Phosphate [cytosol] + Calcium [extracellular space] | several | 3.6.3, 3.6.3.8 | WP_015932566.1 | -
Calcium transport inout via proton antiporter | Calcium [cytosol] + H+ [extracellular space] ⇌ H+ [cytosol] + Calcium [extracellular space] | several | - | WP_015931924.1 | -
Citrate transport in via Ca complex | Calcium [extracellular space] + Citrate [extracellular space] + H+ [extracellular space] → Calcium [cytosol] + Citrate [cytosol] + H+ [cytosol] | several | - | WP_015930253.1 | -

Genes: WP_015927065.1, WP_015931951.1, WP_015927086.1, WP_015927089.1, WP_015928425.1, WP_015930311.1, WP_015930502.1, WP_015930984.1, WP_015930985.1, WP_015931115.1, WP_043749168.1, WP_015928743.1, WP_015927628.1, WP_015932566.1, WP_015931924.1, WP_015932567.1, WP_043751449.1, WP_012634309.1, WP_012634310.1, WP_012634311.1, WP_015928304.1, WP_015930253.1, WP_015933955.1, WP_015927984.1, WP_012631078.1, WP_015932967.1, WP_015931476.1, WP_015934143.1, WP_015931065.1, WP_015931225.1, WP_015928019.1, WP_015929367.1, WP_015929369.1, WP_015929368.1, WP_015928344.1, WP_015928346.1, WP_043750672.1, WP_015927998.1, WP_012631134.1, WP_015927854.1, WP_015934005.1, WP_015934266.1, WP_085985016.1, WP_012631044.1, WP_012631047.1, WP_012631048.1, WP_015929401.1, WP_012631392.1, WP_043750620.1, WP_015928109.1, WP_015932110.1, WP_015932111.1, WP_015927615.1, WP_015927617.1, WP_015927618.1, WP_015930513.1, WP_015930235.1, WP_015930512.1, WP_012631090.1, WP_012631091.1, WP_043749692.1, WP_050783571.1, WP_015929985.1, WP_015929986.1, WP_043748823.1, WP_015927958.1, WP_015927962.1, WP_015927963.1, WP_015928107.1, WP_015930229.1, WP_015932446.1, WP_015927448.1, WP_015928135.1, WP_015929811.1, WP_015926951.1, WP_015926953.1, WP_015926954.1, WP_015928427.1, WP_015928428.1, WP_015928429.1, WP_015930004.1, WP_015930313.1, WP_012631126.1, WP_015930992.1, WP_015931624.1, WP_015931625.1, WP_015931626.1, WP_012631268.1, WP_015931293.1, WP_015932236.1, WP_015932933.1, WP_015933596.1, WP_015926854.1, WP_015928383.1, WP_015933720.1, WP_015933721.1, WP_015933722.1, WP_015933723.1, WP_015931435.1, WP_015933100.1, WP_015933101.1, WP_015933102.1, WP_015931236.1, WP_012631054.1, WP_015928243.1, WP_015928933.1, WP_015929073.1, WP_015927080.1, WP_015929996.1, WP_015931610.1, WP_015930361.1